NAD Metabolism in Hellea balneolensis DSM 19091
Subsystem of EMBL GEMs Hellea balneolensis DSM 19091, a genome-scale metabolic model of Hellea balneolensis DSM 19091. It holds 4 reactions and 2 genes.
The model file names no subsystems; reactions are grouped by the subsystem or pathway that their identifiers have in BiGG, VMH, KEGG or MetaCyc, so a group may be only a fragment of its pathway.

- ATP + Deamino-NAD+ + L-Glutamine + H2O => AMP + L-Glutamate + H+ + NAD+ + Diphosphate in the cytosol. Nicotinate-mononucleotide adenylyltransferase (EC 6.3.5.1), encoded by WP_026940897.1.
- H2O + NMN => Phosphate + N Ribosylnicotinamide C11H15N2O5 in the cytosol. Nicotinamide ribonucleotide phosphohydrolase (EC 3.1.3.5), encoded by WP_026942184.1.
- ATP + Nicotinate D-ribonucleoside => ADP + H+ + Nicotinate D-ribonucleotide in the cytosol. Nicotinate D-ribonucleotide synthase (ATP) (EC 2.7.1.173), encoded by WP_026942184.1.
- H2O + Nicotinate D-ribonucleotide => Phosphate + Nicotinate D-ribonucleoside in the cytosol. 5'-nucleotidase (EC 3.1.3.5), no gene assigned.

Genes: WP_026940897.1, WP_026942184.1